MapMan bin: Protein biosynthesis > translation initiation > Pre-Initiation Complex (PIC) module > eIF3 mRNA-to-PIC binding complex > component eIF3a
Species: Punica granatum
Database: MapMan bin assignment (PLAZA 5.0)
Identifier: 17.4.1.3.1
Parent bin: Protein biosynthesis > translation initiation > Pre-Initiation Complex (PIC) module > eIF3 mRNA-to-PIC binding complex

Genes assigned to this bin (2):
- PGR031G1858
- PGR142G3882
